A KEGG organism pathway
Organism: Polycladomyces abyssicola (Prokaryotes > Bacteria > Bacilli > Polycladomyces)
Derived from the reference map by orthology, which does not show that the pathway is active here.

Reactions:
Phenol => 4-Hydroxybenzoate. 4-Hydroxybenzoate <=> Phenol + CO2 (R01238, EC 4.1.1.61). Catalysed by flavin prenyltransferase: ubiX (JIR001_15670); 4-hydroxybenzoate decarboxylase subunit C: JIR001_06430.
Crotonoyl-CoA => (S)-3-Hydroxybutanoyl-CoA. (S)-3-Hydroxybutanoyl-CoA <=> Crotonoyl-CoA + H2O (R03026, EC 4.2.1.17). Catalysed by enoyl-CoA hydratase: JIR001_05300.
Benzonitrile => Benzoate. Benzonitrile + 2 H2O <=> Benzoate + Ammonia (R05591, EC 3.5.5.1). Catalysed by nitrilase: JIR001_13680.

Name of this pathway: Aminobenzoate degradation - Polycladomyces abyssicola
KEGG pathway pabs00627
Class: Metabolism > Xenobiotics biodegradation and metabolism
